Proline biosynthesis in Leeuwenhoekiella palythoae F5

Genome GCF_020310025.1 (Bacteroidota); 3 of 4 orthologous groups present.

- ProB, Glutamate 5-kinase (COG0263; EC 2.7.2.11): LDL79_RS12200 (WP_072984438.1, 256 aa)
  L-glutamate + ATP = L-glutamyl 5-phosphate + ADP
- ProA, Gamma-glutamyl phosphate reductase (COG0014; EC 1.2.1.41): LDL79_RS12195 (WP_072984436.1, 399 aa)
  L-glutamate 5-semialdehyde + phosphate + NADP(+) = L-glutamyl 5-phosphate + NADPH + H(+)
- ProC, Pyrroline-5-carboxylate reductase (COG0345; EC 1.5.1.2): LDL79_RS12205 (WP_072984440.1, 268 aa), LDL79_RS14410 (WP_225598211.1, 266 aa)
  (1) L-proline + NAD(+) = (S)-1-pyrroline-5-carboxylate + NADH + 2 H(+). (2) L-proline + NADP(+) = (S)-1-pyrroline-5-carboxylate + NADPH + 2 H(+)
Not found in this genome: OCDMu (COG2423)
